Aminosugar metabolism in Flavonifractor plautii ERR1022420
Subsystem of AGORA2 Flavonifractor plautii ERR1022420, a genome-scale metabolic model of Flavonifractor plautii ERR1022420, version 2.01. It holds 14 reactions and 35 genes.

1. N-Acetylneuraminate lyase (ACNML), EC 4.1.3.3
   N-acetylneuraminate → N-acetyl-D-mannosamine + Pyruvate  (cytosol)
   Genes: ERR1022420.contigs.RAST.CDS.3918 or ERR1022420.contigs.RAST.CDS.1370 or ERR1022420.contigs.RAST.CDS.7374

2. N-Acetylglucosamine 2-Epimerase (ACGAM2E), EC 5.1.3.8
   N-acetyl-D-glucosamine ⇌ N-acetyl-D-mannosamine  (cytosol)
   Genes: ERR1022420.contigs.RAST.CDS.7380

3. UDP-N-acetyl-D-glucosamine 2-epimerase (Hydrolysis) (UAG2EMA), EC 3.2.1.183, 5.1.3.14, 5.1.3.7
   H2O + UDP-N-acetyl-alpha-D-glucosamine(2-) ⇌ N-acetyl-D-mannosamine + H+ + UDP  (cytosol)
   Genes: ERR1022420.contigs.RAST.CDS.4123 or ERR1022420.contigs.RAST.CDS.7105

4. Hexosaminidase (AHEXASE3), EC 3.2.1.52
   N,N-diacetylchitobiose + H2O ⇌ 2 N-acetyl-D-glucosamine  (cytosol)
   Genes: ERR1022420.contigs.RAST.CDS.929 or ERR1022420.contigs.RAST.CDS.2227

5. N-acetylmannosamine 6-phosphate epimerase (AMANAPEr), EC 5.1.3.9
   N-acetyl-D-mannosamine 6-phosphate(2-) ⇌ N-acetyl-D-glucosamine 6-phosphate(2-)  (cytosol)
   Genes: ERR1022420.contigs.RAST.CDS.3921

6. N-Acetylglucosamine-6-Phosphate Deacetylase (AGDC), EC 3.5.1.25
   N-acetyl-D-glucosamine 6-phosphate(2-) + H2O → Acetate + D-Glucosamine 6-phosphate  (cytosol)
   Genes: ERR1022420.contigs.RAST.CDS.5832 or ERR1022420.contigs.RAST.CDS.3916 or ERR1022420.contigs.RAST.CDS.7372 or ERR1022420.contigs.RAST.CDS.2378

7. Glucosamine-6-Phosphate Deaminase (G6PDA), EC 3.5.99.6
   D-Glucosamine 6-phosphate + H2O → D-Fructose 6-phosphate + Ammonium  (cytosol)
   Genes: (ERR1022420.contigs.RAST.CDS.5833 or ERR1022420.contigs.RAST.CDS.3833 or ERR1022420.contigs.RAST.CDS.3917 or ERR1022420.contigs.RAST.CDS.7373) or (ERR1022420.contigs.RAST.CDS.2385 or ERR1022420.contigs.RAST.CDS.6815)

8. Glutamine-Fructose-6-Phosphate Transaminase (GF6PTA), EC 2.6.1.16
   D-Fructose 6-phosphate + L-glutamine → D-Glucosamine 6-phosphate + L-glutamate  (cytosol)
   Genes: ERR1022420.contigs.RAST.CDS.4060 or ERR1022420.contigs.RAST.CDS.1500

9. UDP-N-Acetylglucosamine Diphosphorylase (UAGDP), EC 2.7.7.23
   N-Acetyl-D-glucosamine 1-phosphate + H+ + UTP → Diphosphate + UDP-N-acetyl-alpha-D-glucosamine(2-)  (cytosol)
   Genes: (ERR1022420.contigs.RAST.CDS.668 or ERR1022420.contigs.RAST.CDS.4197 or ERR1022420.contigs.RAST.CDS.5601) and (ERR1022420.contigs.RAST.CDS.668 or ERR1022420.contigs.RAST.CDS.4197 or ERR1022420.contigs.RAST.CDS.5601)

10. UDP-N-acetylglucosamine 2-epimerase (UAG2E), EC 5.1.3.14
   UDP-N-acetyl-alpha-D-glucosamine(2-) ⇌ UDP-N-acetyl-D-mannosamine  (cytosol)
   Genes: ERR1022420.contigs.RAST.CDS.4123 or ERR1022420.contigs.RAST.CDS.7105

11. beta-1,4-N-acetylmannosaminyltransferase (UACMAMAT), EC 2.4.1.187
   UDP-N-acetyl-D-mannosamine + Undecaprenyl diphospho N-acetyl-glucosamine ⇌ N-Acetyl-beta-D-mannosaminyl-1,4-N-acetyl-D- glucosaminyldiphosphoundecaprenol + H+ + UDP  (cytosol)
   Genes: ERR1022420.contigs.RAST.CDS.3320 or ERR1022420.contigs.RAST.CDS.3731

12. UDP-N-Acetylglucosamine 4-Epimerase (UAG4E), EC 5.1.3.7
   UDP-N-acetyl-alpha-D-glucosamine(2-) ⇌ UDP-N-acetyl-D-galactosamine(2-)  (cytosol)
   Genes: ERR1022420.contigs.RAST.CDS.1967 or ERR1022420.contigs.RAST.CDS.7599 or ERR1022420.contigs.RAST.CDS.5342

13. UDP-N-acetylglucosamine 1-carboxyvinyltransferase (EC 2.5.1.7) (UAGCVT_r)
   Phosphoenolpyruvate + UDP-N-acetyl-alpha-D-glucosamine(2-) ⇌ phosphate + UDP-N-acetyl-3-O-(1-carboxyvinyl)-D-glucosamine  (cytosol)
   Genes: ERR1022420.contigs.RAST.CDS.5360 or ERR1022420.contigs.RAST.CDS.5000 or ERR1022420.contigs.RAST.CDS.5093 or ERR1022420.contigs.RAST.CDS.3351

14. UDPgalactopyranose mutase (UDPGALM), EC 5.4.99.9
   UDP-D-galactose(2-) → UDP-D-galacto-1,4-furanose  (cytosol)
   Genes: ERR1022420.contigs.RAST.CDS.758 or ERR1022420.contigs.RAST.CDS.4681

Genes: ERR1022420.contigs.RAST.CDS.7380, ERR1022420.contigs.RAST.CDS.3918, ERR1022420.contigs.RAST.CDS.1370, ERR1022420.contigs.RAST.CDS.7374, ERR1022420.contigs.RAST.CDS.5832, ERR1022420.contigs.RAST.CDS.3916, ERR1022420.contigs.RAST.CDS.7372, ERR1022420.contigs.RAST.CDS.2378, ERR1022420.contigs.RAST.CDS.929, ERR1022420.contigs.RAST.CDS.2227, ERR1022420.contigs.RAST.CDS.3921, ERR1022420.contigs.RAST.CDS.5833, ERR1022420.contigs.RAST.CDS.3833, ERR1022420.contigs.RAST.CDS.3917, ERR1022420.contigs.RAST.CDS.7373, ERR1022420.contigs.RAST.CDS.2385, ERR1022420.contigs.RAST.CDS.6815, ERR1022420.contigs.RAST.CDS.4060, ERR1022420.contigs.RAST.CDS.1500, ERR1022420.contigs.RAST.CDS.3320, ERR1022420.contigs.RAST.CDS.3731, ERR1022420.contigs.RAST.CDS.4123, ERR1022420.contigs.RAST.CDS.7105, ERR1022420.contigs.RAST.CDS.1967, ERR1022420.contigs.RAST.CDS.7599, ERR1022420.contigs.RAST.CDS.5342, ERR1022420.contigs.RAST.CDS.5360, ERR1022420.contigs.RAST.CDS.5000, ERR1022420.contigs.RAST.CDS.5093, ERR1022420.contigs.RAST.CDS.3351, ERR1022420.contigs.RAST.CDS.668, ERR1022420.contigs.RAST.CDS.4197, ERR1022420.contigs.RAST.CDS.5601, ERR1022420.contigs.RAST.CDS.758, ERR1022420.contigs.RAST.CDS.4681